Pathway: DNA replication - Thiocapsa bogorovii
KEGG pathway tbog03030
Organism: Thiocapsa bogorovii (Prokaryotes > Bacteria > other Gammaproteobacteria > Thiocapsa)
Derived from the reference map by orthology, which does not show that the pathway is active here.
Class: Genetic Information Processing > Replication and repair

[Genes]
LT988_16655: 3'-5' exonuclease [K02342; EC 2.7.7.7]
LT988_18080: 3'-5' exonuclease [K02342; EC 2.7.7.7]
dnaQ (LT988_19090): DNA polymerase III subunit epsilon [K02342; EC 2.7.7.7]
dnaE (LT988_08245): DNA polymerase III subunit alpha [K02337; EC 2.7.7.7]
dnaX (LT988_20040): DNA polymerase III subunit gamma/tau [K02343; EC 2.7.7.7]
holB (LT988_23695): DNA polymerase III subunit delta' [K02341; EC 2.7.7.7]
holA (LT988_14895): DNA polymerase III subunit delta [K02340; EC 2.7.7.7]
LT988_03870: DNA polymerase III subunit chi [K02339; EC 2.7.7.7]
dnaN (LT988_12760): DNA polymerase III subunit beta [K02338; EC 2.7.7.7]
dnaB (LT988_01480): replicative DNA helicase [K02314; EC 5.6.2.3]
dnaG (LT988_03605): DNA primase [K02316; EC 2.7.7.101]
ssb (LT988_09505): single-stranded DNA-binding protein [K03111]
rnhA (LT988_19085): ribonuclease HI [K03469; EC 3.1.26.4]
rnhB (LT988_04285): ribonuclease HII [K03470; EC 3.1.26.4]
polA (LT988_04600): DNA polymerase I [K02335; EC 2.7.7.7]
ligA (LT988_19310): NAD-dependent DNA ligase LigA [K01972; EC 6.5.1.2]
